Organism: Brassica rapa
Source: PlantRegMap (part 1 of 2)

Genes with the motif in their promoter (2377):
LOC103867125, LOC103856843, LOC103863224, LOC103858998, LOC103836118, LOC103851762, LOC103835923, LOC103855955, LOC103861107, LOC103873035, LOC103846991, LOC103841090, LOC103858684, LOC103874512, LOC103843994, LOC103859379, LOC103854549, LOC103860443, LOC103872669, LOC103871120, LOC103846299, LOC103850374, LOC103861891, LOC103867967, LOC103868862,
LOC103845580, LOC103853895, LOC103860897, LOC103848690, LOC103843440, LOC103843100, LOC103848772, LOC103840635, LOC103834541, LOC103832856, LOC103858902, LOC103846078, LOC103833808, LOC103840761, LOC103842354, LOC103873253, LOC103866397, LOC103828239, LOC103829887, LOC103848766, LOC103855006, LOC103871309, LOC103845555, LOC103856781, LOC103858804,
LOC103827572, LOC103861225, LOC103843636, LOC103833640, LOC103849155, LOC103837301, LOC103859713, LOC103828347, LOC103858771, LOC103833014, LOC103861999, LOC103833613, LOC103853042, LOC103866202, LOC103871724, LOC103874937, LOC103872848, LOC103857567, LOC103830303, LOC103845017, LOC103850584, LOC103870586, LOC103867120, LOC103853321, LOC103867378,
LOC103844120, LOC103867843, LOC103834125, LOC103843341, LOC103849004, LOC103873129, LOC103829880, LOC103860328, LOC103858328, LOC103837678, LOC103838150, LOC103859759, LOC103840628, LOC103850518, LOC103874368, LOC103870852, LOC103849561, LOC103847852, LOC103828024, LOC103856162, LOC103867298, LOC103832539, LOC103869365, LOC103870725, LOC103834883,
LOC103874225, LOC103839505, LOC103870640, LOC103855158, LOC103841775, LOC103831972, LOC103852816, LOC103829431, LOC103860861, LOC103867864, LOC103840771, LOC103864200, LOC103839366, LOC103868154, LOC103846555, LOC103869368, LOC103847195, LOC103866538, LOC103845495, LOC103855859, LOC103832484, LOC103833713, LOC103864979, LOC103869989, LOC103874648,
LOC103855260, LOC103846710, LOC103837571, LOC103835395, LOC103850814, LOC103848819, LOC103848877, LOC103854120, LOC103862900, LOC103873925, LOC103866768, LOC103828287, LOC103849056, LOC103845737, LOC103866854, LOC103868404, LOC103858275, LOC103870219, LOC103840098, LOC103871683, LOC103831062, LOC103837260, LOC103829370, LOC103829964, LOC103831216,
LOC103864542, LOC103833936, LOC103832722, LOC103846062, LOC103862194, LOC103845751, LOC103862772, LOC103851742, LOC103832268, LOC103868368, LOC103836298, LOC103837476, LOC103867479, LOC103855542, LOC103839755, LOC103851639, LOC103858084, LOC103862469, LOC103835197, LOC103842646, LOC103856786, LOC103833628, LOC103850241, LOC103841740, LOC103848515,
LOC103873450, LOC103852925, LOC103856623, LOC103863117, LOC103849153, LOC103862999, LOC103853766, LOC103849724, LOC103862318, LOC103860549, LOC103871166, LOC103864351, LOC103853003, LOC103869745, LOC103828399, LOC103865944, LOC103861387, LOC103865070, LOC103838191, LOC103867032, LOC103834399, LOC103860841, LOC103857838, LOC103851751, LOC103866382,
LOC103834445, LOC103873570, LOC103867559, LOC103839566, LOC103868174, LOC103859733, LOC103847019, LOC103830419, LOC103874241, LOC103863793, LOC103868264, LOC103831313, LOC103845802, LOC103857187, LOC103837958, LOC103834506, LOC103846145, LOC103834324, LOC103868258, LOC103868774, LOC103871056, LOC103829689, LOC103836467, LOC103827745, LOC103842307,
LOC103856785, LOC103869594, LOC103841585, LOC103851440, LOC103846403, LOC103852821, LOC103861457, LOC103872317, LOC103832506, LOC103862712, LOC103841793, LOC103842915, LOC103870189, LOC103838140, LOC103859072, LOC103849277, LOC103859398, LOC103868268, LOC103829197, LOC103841801, LOC103833233, LOC103855359, LOC103863545, LOC103851142, LOC103836372,
LOC103839322, LOC103839875, LOC103844328, LOC103830735, LOC103832694, LOC103835819, LOC103846754, LOC103854873, LOC103857530, LOC103865635, LOC103862504, LOC103831354, LOC103836631, LOC103872172, LOC103863932, LOC103851412, LOC103863617, LOC103845657, LOC103873228, LOC103874414, LOC103873339, LOC103853830, LOC103867038, LOC103837102, LOC103855569,
LOC103855992, LOC103856807, LOC103862225, LOC103830967, LOC103843919, LOC103833245, LOC103871135, LOC103861289, LOC103836630, LOC103842635, LOC103862635, LOC103842090, LOC103856423, LOC103847968, LOC103841634, LOC103847199, LOC103867964, LOC103875188, LOC103829809, LOC103854804, LOC103861353, LOC103868907, LOC103828752, LOC103857899, LOC103836824,
LOC103839112, LOC103847799, LOC103845134, LOC103848157, LOC103833508, LOC103829119, LOC103861546, LOC103831342, LOC103843920, LOC103870740, LOC103846371, LOC103868483, LOC103846574, LOC103871562, LOC103862601, LOC103838970, LOC103867560, LOC103859571, LOC103850963, LOC103859613, LOC103859355, LOC103867577, LOC103852861, LOC103867713, LOC103841035,
LOC103850003, LOC103833965, LOC103840218, LOC103836831, LOC103841298, LOC103828687, LOC103836011, LOC103849897, LOC103850014, LOC103849660, LOC103865108, LOC103840617, LOC103853158, LOC103859950, LOC103844116, LOC103855761, LOC103844127, LOC103859550, LOC103853733, LOC103863867, LOC103249142, LOC103842549, LOC103854222, LOC103851297, LOC103841627,
LOC103862536, LOC103871799, LOC103866207, LOC103872690, LOC103850497, LOC103832944, LOC103866091, LOC103831780, LOC103830284, LOC103844773, LOC103842729, LOC103838743, LOC103852751, LOC103835948, LOC103830525, LOC103844323, LOC103872357, LOC103857537, LOC103843114, LOC103858147, LOC103833228, LOC103859863, LOC103832968, LOC103846516, LOC103844501,
LOC103848150, LOC103834214, LOC103873323, LOC103833954, LOC103867329, LOC103854993, LOC103853353, LOC103845569, LOC103843414, LOC103869172, LOC103841667, LOC103845791, LOC103855619, LOC103863394, LOC103869256, LOC103845513, LOC103850024, LOC103845335, LOC103869287, LOC103844431, LOC103873168, LOC103859307, LOC103870858, LOC103865640, LOC103848432,
LOC103841198, LOC103845018, LOC103832285, LOC103828226, LOC103866460, LOC103836994, LOC103837554, LOC103874180, LOC103867647, LOC103868880, LOC103842413, LOC103871379, LOC103875185, LOC103853555, LOC103833327, LOC103857255, LOC103853182, LOC103854089, LOC103843869, LOC103853594, LOC103851101, LOC103833247, LOC103856526, LOC103835646, LOC103847535,
LOC103868987, LOC103848536, LOC103869668, LOC103849991, LOC103864135, LOC103851217, LOC103856853, LOC103873173, LOC103864300, LOC103868504, LOC103874667, LOC103834208, LOC103832295, LOC103838548, LOC103849751, LOC103871605, LOC103862109, LOC103868061, LOC103843356, LOC103853551, LOC103870903, LOC103866870, LOC103854318, LOC103851042, LOC103863438,
LOC103846385, LOC103851063, LOC103837342, LOC103829187, LOC103843335, LOC103861763, LOC103855031, LOC103828133, LOC103838160, LOC103870959, LOC103839944, LOC103845713, LOC103871485, LOC103866246, LOC103867747, LOC103857900, LOC103868838, LOC103845368, LOC103859329, LOC103845169, LOC103865835, LOC103834736, LOC103840941, LOC103835394, LOC103864859,
LOC103859944, LOC103860572, LOC103854417, LOC103871561, LOC103871577, LOC103849930, LOC103874354, LOC103874628, LOC103848821, LOC103844942, LOC103838601, LOC103874581, LOC103856744, LOC103868817, LOC103869603, LOC103866760, LOC103830871, LOC103866117, LOC103866795, LOC103862450, LOC103830858, LOC103833161, LOC103862763, LOC103856545, LOC103844795,
LOC103834501, LOC103833747, LOC103829700, LOC103868790, LOC103862814, LOC103834149, LOC103855805, LOC103868221, LOC103841145, LOC103868443, LOC103832974, LOC103845517, LOC103831692, LOC103832826, LOC103851979, LOC103852695, LOC103868703, LOC103850395, LOC103861542, LOC103853687, LOC103868928, LOC103830906, LOC103867213, LOC103864325, LOC103851485,
LOC103867144, LOC103834697, LOC103872544, LOC103835093, LOC103833154, LOC103844059, LOC103865783, LOC103837974, LOC103858672, LOC103834857, LOC103827775, LOC103829722, LOC103842085, LOC103861892, LOC103837080, LOC103851404, LOC103835425, LOC103873815, LOC103873193, LOC103839985, LOC103828637, LOC103852629, LOC103852461, LOC103872063, LOC103830569,
LOC103845970, LOC103828208, LOC103863799, LOC103853502, LOC103872218, LOC103871738, LOC103854085, LOC103866135, LOC103861588, LOC103835450, LOC103829381, LOC103855314, LOC103861255, LOC103829662, LOC103838381, LOC103861182, LOC103851108, LOC103874024, LOC103873693, LOC103856199, LOC103866863, LOC103870252, LOC103837690, LOC103859064, LOC103841061,
LOC103857251, LOC103871307, LOC103849452, LOC103838732, LOC103848956, LOC103828152, LOC103842117, LOC103866209, LOC103847278, LOC103861242, LOC103846190, LOC103829839, LOC103835935, LOC103836677, LOC103867631, LOC103829967, LOC103858803, LOC103862297, LOC103845989, LOC103846040, LOC103857572, LOC103839617, LOC103833127, LOC103857173, TRNAV-CAC,
LOC103861192, LOC103852347, LOC103869912, LOC103870943, LOC103849753, LOC103853468, LOC103870149, LOC103833320, LOC103831294, LOC103836900, LOC103828504, LOC103849610, LOC103855544, LOC103828328, LOC103828610, LOC103834312, LOC103865750, LOC103847357, LOC103874500, LOC103827883, LOC103834898, LOC103865975, LOC103866853, LOC103855741, LOC103837305,
LOC103838345, LOC103829970, LOC103855851, LOC103827951, LOC103850531, LOC103857925, LOC103846250, LOC103859472, LOC103860057, LOC103834141, LOC103875301, LOC103854334, LOC103835207, LOC103855283, LOC103832037, LOC103859256, LOC103841986, LOC103865010, LOC103853610, LOC103828619, LOC103834222, LOC103847641, LOC103833748, LOC103873677, LOC103854200,
LOC103843119, LOC103870624, LOC103834739, LOC103834704, LOC103838778, LOC103868590, LOC103837829, LOC103832392, LOC103868795, LOC103853161, LOC103869454, LOC103862966, LOC103873033, LOC103843048, LOC103870872, LOC103870211, LOC103841383, LOC103839414, LOC103869255, LOC103854957, LOC103833398, LOC103827515, LOC103867753, LOC103846948, LOC103863392,
LOC103843531, LOC103858922, LOC103860518, LOC103852108, LOC103852342, LOC103871453, TRNAP-CGG, LOC103854300, LOC103870823, LOC103847962, LOC103868345, LOC103830581, LOC103855574, LOC103865697, LOC103868176, LOC103842530, LOC103848760, LOC103843307, LOC103858648, LOC103866171, LOC103871438, LOC103874621, LOC103854496, LOC103842614, LOC103828477,
LOC103857268, LOC103836774, LOC103846992, LOC103838192, LOC103870537, LOC103872804, LOC103861946, LOC103868447, LOC103856008, LOC103831638, LOC103837322, LOC103844426, LOC103843786, LOC103873539, LOC103830174, LOC103830168, LOC103871138, LOC103863127, LOC103841334, LOC103848076, LOC103868534, LOC103850225, LOC103846267, LOC103831084, LOC103872314,
LOC103869166, LOC103869280, LOC103845662, LOC103829787, LOC103853059, LOC103831653, LOC103870557, LOC103873106, LOC103852225, LOC103855608, LOC103835542, LOC103871462, LOC103864591, TRNAV-AAC, LOC103864448, LOC103828822, LOC103872606, LOC103873024, LOC103835618, LOC103834789, LOC103853664, LOC103856521, LOC103844217, LOC103846300, LOC103865950,
LOC103850210, LOC103864068, LOC103836018, LOC103848136, LOC103867501, LOC103864095, LOC103847768, LOC103839955, LOC103862987, TRNAA-AGC, LOC103871570, LOC103867889, LOC103851134, LOC103859811, LOC103864031, LOC103840479, LOC103833818, LOC103843432, LOC103847727, LOC103847441, LOC103833638, TRNAF-GAA, LOC103833089, LOC103867415, LOC103869975,
LOC103829659, LOC103854999, LOC103857715, LOC103864544, LOC103868166, LOC103861677, LOC103834086, LOC103846400, LOC103854554, LOC103843261, LOC103837918, LOC103873594, LOC103838821, LOC103836286, LOC103834779, LOC103866707, LOC103843904, LOC103859308, LOC103847651, LOC103841540, LOC103870372, LOC103862493, LOC103831552, LOC103859951, LOC103865534,
LOC103852588, LOC103835317, LOC103863547, LOC103864777, LOC103872359, LOC103840706, LOC103869242, LOC103872143, LOC103831973, LOC103868823, LOC103852131, LOC103862920, LOC103867860, LOC103845175, LOC103833406, LOC103843089, LOC103861930, LOC103831531, LOC103848442, LOC103827970, LOC103865267, LOC103843672, LOC103864563, LOC103856768, LOC103871114,
LOC103845980, LOC103835915, LOC103839354, LOC103841843, LOC103873484, LOC103841542, LOC103828450, LOC103828548, LOC103865152, LOC103857616, LOC103852402, LOC103842584, LOC103850995, LOC103840906, LOC103873906, LOC103874680, LOC103872074, LOC103853273, LOC103841101, LOC103845854, LOC103851816, LOC103829033, LOC103842725, LOC103855083, LOC103854990,
LOC103874141, LOC103848972, LOC103862416, LOC103863996, LOC103833861, LOC103853894, LOC103870528, LOC103849281, LOC103843201, LOC103861587, LOC103853719, TRNAG-CCC, LOC103856185, LOC103851079, LOC103828411, LOC103859480, LOC103849214, LOC103249151, LOC103848119, LOC103848554, LOC103852006, LOC103867679, LOC103832373, LOC103867529, LOC103829525,
LOC103870748, LOC103839659, LOC103866462, LOC103868091, LOC103873313, LOC103868926, LOC103865028, LOC103848360, LOC103855244, LOC103864793, LOC103857072, LOC103869016, LOC103842116, LOC103869553, LOC103862151, LOC103834999, LOC103860235, LOC103853444, LOC103859346, LOC103848596, LOC103849398, LOC103867142, LOC103858504, LOC103852004, LOC103856160,
LOC103843019, LOC103859400, LOC103838661, LOC103873482, LOC103863132, LOC103842344, LOC103827675, LOC103840493, LOC103847273, LOC103827982, LOC103873221, LOC103835326, LOC103857162, LOC103842258, LOC103872033, LOC103845546, LOC103871495, LOC103834474, LOC103857476, LOC103846666, LOC103830980, LOC103838996, LOC103863375, LOC103871357, LOC103868500,
LOC103837499, LOC103836097, LOC103839668, LOC103854203, LOC103861196, LOC103851590, LOC103868462, LOC103838406, LOC103857214, LOC103865858, LOC103837206, LOC103834286, LOC103871383, LOC103872647, LOC103843211, LOC103867417, LOC103872806, LOC103837802, LOC103861872, LOC103857919, LOC103849752, LOC103862033, LOC103858394, LOC103851033, LOC103863861,
LOC103854389, LOC103861075, LOC103850650, LOC103857196, LOC103863241, LOC103858603, LOC103863739, LOC103845094, LOC103858814, LOC103835080, LOC103867700, LOC103865256, LOC103835046, LOC103837522, LOC103836289, LOC103869415, LOC103846394, LOC103844662, LOC103861861, LOC103847296, LOC103842874, LOC103844074, LOC103837773, LOC103853599, LOC103828696,
LOC103841726, LOC103874169, LOC103844990, LOC103840149, MIR172A, LOC103868714, LOC103840031, LOC103854317, LOC103840276, LOC103857233, LOC103851340, LOC103868899, MIR159A, LOC103874248, LOC103870633, LOC103835316, LOC103853162, LOC103837399, LOC103865196, LOC103844132, LOC103873444, LOC103846949, LOC103836944, LOC103863157, LOC103867311,
LOC103840422, LOC103860388, LOC103860305, LOC103856870, LOC103840724, LOC103857485, LOC103848272, LOC103844879, LOC103833051, LOC103857238, LOC103865415, LOC103853377, LOC103851931, LOC103853574, LOC103853763, LOC103831444, LOC103854852, LOC103849474, LOC103868702, LOC103837952, LOC103849642, LOC103839911, LOC103834994, LOC103837520, LOC103849548,
LOC103868671, LOC103835227, LOC103853838, LOC103852804, LOC103847174, LOC103841224, LOC103869181, LOC103850752, LOC103866775, LOC103839143, LOC103856649, LOC103840997, LOC103866345, LOC103830169, LOC103867535, LOC103830793, LOC103829874, LOC103865547, LOC103867671, LOC103832606, LOC103842536, LOC103839125, LOC103864310, LOC103835995, LOC103869388,
LOC103867392, LOC103858174, LOC103845589, LOC103873136, LOC103831388, LOC103839327, LOC103869263, LOC103831459, LOC103844094, LOC103844804, LOC103856173, LOC103833367, LOC103851540, LOC103855315, LOC103834062, LOC103874757, LOC103870297, LOC103866699, LOC103839816, LOC103854811, LOC103829064, LOC103828576, LOC103839246, LOC103872887, LOC103862598,
LOC103868238, LOC103859128, LOC103855092, LOC103841909, LOC103855095, LOC103868344, LOC103865309, LOC103868266, LOC103873052, LOC103849614, LOC103849469, LOC103839532, LOC103862887, LOC103867796, LOC103839140, LOC103866990, LOC103874033, LOC103829492, LOC103855538, LOC103844349, LOC103834322, LOC103849149, LOC103873564, LOC103842476, LOC103863444,
LOC103868384, LOC103843020, LOC103832428, LOC103842493, LOC103840687, LOC103859702, LOC103834241, LOC103856877, LOC103831474, LOC103868366, LOC103838828, LOC103834854, LOC103838162, LOC103842262, LOC103843189, LOC103868631, LOC103866646, LOC103827513, LOC103857869, LOC103835350, LOC103848539, LOC103874661, LOC103863034, LOC103849417, LOC103842583,
LOC103839581, LOC103870591, LOC103835769, LOC103851476, LOC103872756, LOC103872952, LOC103868113, LOC103842084, LOC103850806, LOC103854861, LOC103874045, LOC103873338, LOC103864792, LOC103862133, LOC103841414, LOC103841604, LOC103850692, LOC103856293, LOC103872130, LOC103874018, LOC103841067, LOC103845668, LOC103852589, LOC103853296, LOC103858762,
LOC103841524, LOC103843029, LOC103844834, LOC103827676, LOC103871573, LOC103831587, LOC103848506, LOC103841234, LOC103856292, LOC103835673, LOC103849870, LOC103871382, LOC103858240, LOC103872425, LOC103832218, LOC103842938, LOC103828286, LOC103844356, LOC103840213, LOC103852501, LOC103834124, LOC103868438, LOC103831868, LOC103849178, LOC103835208,
LOC103874715, LOC103838462, LOC103875346, LOC103840233, LOC103834401, LOC103828799, LOC103870670, LOC103827810, LOC103839235, LOC103873889, LOC103833850, LOC103847068, LOC103843415, LOC103867861, LOC103841704, LOC103865571, LOC103834346, LOC103833150, LOC103858019, LOC103832650, LOC103846286, LOC103871165, LOC103845121, LOC103866928, LOC103841235

Regulon: LOC103874040 targets
